# Exopolysaccharide biosynthesis - Mycobacterium xenopi
KEGG pathway mxe00543
Organism: Mycobacterium xenopi (Prokaryotes > Bacteria > Actinomycetota > Mycobacterium)
Projected from a reference pathway through KEGG orthologs, so not all of it need apply to this organism.
Class: Metabolism > Glycan biosynthesis and metabolism

Extracellular polysaccharides or exopolysaccharides (EPS) are diverse macromolecules synthesized by microorganisms and secreted into the surrounding environment. Major parts of biofilms for bacterial communities are formed by exopolysaccharides, such as colonic acid, alginate, Psl polysaccharide, poly-N-acetyl-glucosamine and vibrio polysaccharide. Other examples of EPSs include amylovoran and stewartan in plant-pathogenic bacteria, as well as industrially used xanthan.

Genes:
* wecA (MYXE_16290): decaprenyl-phosphate N-acetylglucosaminephosphotransferase [K02851; EC 2.7.8.33, 2.7.8.35]
